Lipoprotein biosynthesis (signal peptide cleavage) in Asticcacaulis biprosthecium C19

Class: Protein modification. Proteins placed by automatic annotation (unreviewed entries).

Other members. Genes: lspA (ABI_39690, F4QS33)
